A KEGG organism pathway
Organism: Streptomyces albidicamelliae (Prokaryotes > Bacteria > Actinomycetota > Streptomyces)
Derived from the reference map by orthology, which does not show that the pathway is active here.
Only part of this genome's gene assignments is listed here.

Reactions:
  5-Amino-6-(1-D-ribitylamino)uracil + L-3,4-Dihydroxybutan-2-one 4-phosphate => 6,7-Dimethyl-8-(D-ribityl)lumazine. 5-Amino-6-(1-D-ribitylamino)uracil + L-3,4-Dihydroxybutan-2-one 4-phosphate <=> 6,7-Dimethyl-8-(D-ribityl)lumazine + 2 H2O + Orthophosphate (R04457, EC 2.5.1.78). Catalysed by 6,7-dimethyl-8-ribityllumazine synthase: ribH (N8I86_08010).

Name of this pathway: Riboflavin metabolism - Streptomyces albidicamelliae
KEGG pathway sabd00740
Class: Metabolism > Metabolism of cofactors and vitamins
